Oxidative phosphorylation in Sagittula stellata E-37

Class: Energy metabolism. Proteins placed by automatic annotation (unreviewed entries).

Member: cytochrome-c oxidase (EC 7.1.1.9). Genes: SSE37_08623 (A3JZF6), SSE37_10979 (A3K3E8), SSE37_14884 (A3K8R0)
  4 Fe(II)-[cytochrome c] + O2 + 8 H(+)(in) = 4 Fe(III)-[cytochrome c] + 2 H2O + 4 H(+)(out) [RHEA:11436]
Other members. Genes: SSE37_10994 (A3K3F1)
